One subsystem of AGORA2 Nosocomiicoccus massiliensis NP2, a genome-scale metabolic model of Nosocomiicoccus massiliensis NP2, version 2.01: 115 reactions and 102 genes.
Reactions are grouped by the subsystem they have in other AGORA2 strains.

1. Demand for ATP, Cytosolic
   ATP + H2O -> ADP + H+ + phosphate  (cytoplasm)

2. DNA replication
   -> DNA replication  (cytoplasm)
   Genes: TJ68_RS05685 and TJ68_RS04560 and TJ68_RS04385 and TJ68_RS05440 and unknown gene and TJ68_RS03970 and TJ68_RS04390 and (TJ68_RS05140 or TJ68_RS03445 or TJ68_RS04265) and unknown gene and TJ68_RS05800 and TJ68_RS00495 and TJ68_RS03220 and TJ68_RS01720 and unknown genes and TJ68_RS03310 and TJ68_RS00390 and TJ68_RS04370 and TJ68_RS01595 and TJ68_RS03015 and TJ68_RS03010 and unknown gene and TJ68_RS04555

3. Protein biosynthesis
   -> Protein biosynthesis  (cytoplasm)
   Genes: TJ68_RS00780 and TJ68_RS07705 and TJ68_RS04245 and TJ68_RS02920 and TJ68_RS07700 and TJ68_RS07750 and TJ68_RS00700 and TJ68_RS07655 and TJ68_RS07820 and TJ68_RS04535 and TJ68_RS05795 and TJ68_RS07695 and TJ68_RS05645 and TJ68_RS04270 and TJ68_RS03215 and TJ68_RS00830 and TJ68_RS07660 and TJ68_RS07810 and TJ68_RS07735 and TJ68_RS04410 and TJ68_RS07745 and TJ68_RS01820 and TJ68_RS03195 and TJ68_RS04425 and unknown genes and TJ68_RS07740 and TJ68_RS03035 and TJ68_RS07770 and TJ68_RS05665 and TJ68_RS07790 and TJ68_RS03200 and TJ68_RS04540 and TJ68_RS07780 and TJ68_RS01715 and TJ68_RS04625 and TJ68_RS07765 and TJ68_RS07815 and unknown gene and TJ68_RS00790 and TJ68_RS00835 and TJ68_RS03175 and TJ68_RS02925 and TJ68_RS05415 and TJ68_RS03400 and TJ68_RS07725 and TJ68_RS05750 and TJ68_RS00650 and TJ68_RS05320 and TJ68_RS05950 and TJ68_RS04360 and TJ68_RS01305 and TJ68_RS03180 and TJ68_RS07795 and TJ68_RS05870 and unknown gene and TJ68_RS07775 and TJ68_RS07755 and TJ68_RS00840 and TJ68_RS07785 and TJ68_RS03645 and TJ68_RS07685 and TJ68_RS02785 and TJ68_RS07730 and TJ68_RS07800 and TJ68_RS07760 and TJ68_RS01660 and TJ68_RS07805 and unknown gene and TJ68_RS07825 and unknown gene and TJ68_RS03580 and TJ68_RS03655 and TJ68_RS02105 and TJ68_RS00525 and TJ68_RS02255 and TJ68_RS03575

4. RNA transcription
   -> RNA transcription  (cytoplasm)
   Genes: TJ68_RS05690 and TJ68_RS04355 and TJ68_RS01590 and TJ68_RS04455 and TJ68_RS00855 and TJ68_RS07690 and TJ68_RS05360 and TJ68_RS05650 and unknown gene and TJ68_RS04450 and unknown gene and TJ68_RS00330 and TJ68_RS00860

Boundary reactions, cytoplasm, leaves the system: 4-Hydroxy-benzyl alcohol; L-homocysteine.

Boundary reactions, extracellular, both ways: 1,2-Diacyl-sn-glycerol (dioctadecanoyl, n-C18:0); meso-2,6-Diaminoheptanedioate; 4-hydroxybenzoate; N-acetyl-D-glucosamine; Adenosine; L-alanine; L-alanyl-L-aspartate; L-alanyl-L-glutamine; L-alanyl-L-glutamate; L-alanylglycine; L-alanyl-L-histidine; L-alanyl-L-leucine; L-alanyl-L-threonine; Arbutin; L-arginine; Arsenobetaine; L-asparagine; arsenite; arsenate; (R)-3-hydroxybutyrate; Biotin; calcium(2+); Cadmium; L-cysteinylglycine; Chloride; Carbon dioxide; Co2+; Cu2+; Cytidine; 2-deoxyadenosine; Deoxycytidine; Deoxyguanosine; Deoxyinosine; Deoxyuridine; Fe2+; Fe3+; Ferrichrome; Folate; D-Fructose; galactitol; D-Glucosamine; D-glucose; L-glutamine; L-glutamate; Glycyl-L-asparagine; Glycyl-L-aspartate; glycine betaine; Gly-Cys; Glycyl-L-glutamine; Glycyl-L-glutamate; Glycylleucine; Glycyl-L-methionine; Glycylphenylalanine; Glycylproline; Glycyl-L-tyrosine; proton; Water; Hg2+; L-histidine; Hypoxanthine; L-isoleucine; Inosine; potassium; L-leucine; L-lysine; Maltose; D-Mannose; D-Methionine; L-methionine; L-methionyl-L-alanine; L-methionine-R-sulfoxide; L-Methionine Sulfoxide; magnesium; Mn2+; D-Mannitol; Menaquinone 7; Sodium; Ammonium; NMN; O2; Ornithine; Lead; L-phenylalanine; Protoheme; hydrogenphosphate; (R)-Pantothenate; L-proline; Putrescine; Riboflavin; Salicin; D-glucitol; L-serine; Siroheme; sulfate; Spermidine; Succinate; Sucrose; Thiamin; L-threonine; Thymidine; Trehalose; L-tryptophan; L-tyrosine; Uridine; L-valine; Xanthine; Zinc.

Boundary reactions, cytoplasm, both ways: Produced biomass; Peptidoglycan polymer (n-1 subunits).

Subsystem: Exchange/demand reaction